Pyridoxal 5'-phosphate salvage in Zasmidium cellare ATCC 36951

Class: Cofactor metabolism. Proteins placed by automatic annotation (unreviewed entries).

Other members. Genes: M409DRAFT_29526 (A0A6A6BYP0), M409DRAFT_65212 (A0A6A6CTM4)
